# Base excision repair - Pseudomonas silesiensis
KEGG pathway psil03410
Organism: Pseudomonas silesiensis (Prokaryotes > Bacteria > other Gammaproteobacteria > Pseudomonas)
Projected from a reference pathway through KEGG orthologs, so not all of it need apply to this organism.
Class: Genetic Information Processing > Replication and repair

[Genes]
  PMA3_23710: endonuclease III [K10773; EC 3.2.2.-, 4.2.99.18]
  PMA3_22585: uracil-DNA glycosylase [K03648; EC 3.2.2.27]
  PMA3_01065: A/G-specific adenine glycosylase [K03575; EC 3.2.2.31]
  PMA3_26600: 3-methyladenine DNA glycosylase [K03652; EC 3.2.2.21]
  PMA3_28615: DNA-formamidopyrimidine glycosylase [K10563; EC 3.2.2.23, 4.2.99.18]
  PMA3_15470: DNA-3-methyladenine glycosylase [K01247; EC 3.2.2.21]
  PMA3_30120: 3-methyladenine DNA glycosylase [K01246; EC 3.2.2.20]
  PMA3_19850: exodeoxyribonuclease III [K01142; EC 3.1.11.2]
  PMA3_08850: exodeoxyribonuclease III [K01142; EC 3.1.11.2]
  PMA3_29505: exodeoxyribonuclease III [K01142; EC 3.1.11.2]
  PMA3_00005: DNA polymerase I [K02335; EC 2.7.7.7]
  PMA3_04520: single-stranded-DNA-specific exonuclease RecJ [K07462; EC 3.1.-.-]
  PMA3_20305: DNA ligase (NAD(+)) LigA [K01972; EC 6.5.1.2]
  PMA3_28210: DNA ligase B [K01972; EC 6.5.1.2]
